One subsystem of EMBL GEMs Sinorhizobium meliloti 1021, a genome-scale metabolic model of Sinorhizobium meliloti 1021: 32 reactions and 28 genes.
The model file names no subsystems; reactions are grouped by the subsystem or pathway that their identifiers have in BiGG, VMH, KEGG or MetaCyc, so a group may be only a fragment of its pathway.

reaction | equation | compartment | EC | gene rule | PMID
Acetaldehyde reversible transport | Acetaldehyde [extracellular space] <-> Acetaldehyde [cytosol] | several | - | none (spontaneous) | -
N-acetylneuraminate proton symport | N-Acetylneuraminate [extracellular space] + H+ [extracellular space] -> N-Acetylneuraminate [cytosol] + H+ [cytosol] | several | - | NP_386183.1 | -
L alanine reversible transport via proton symport | L-Alanine [extracellular space] + H+ [extracellular space] <-> L-Alanine [cytosol] + H+ [cytosol] | several | - | NP_386039.1 | -
Alanine-Sodium symporter | L-Alanine [extracellular space] + Sodium [extracellular space] -> L-Alanine [cytosol] + Sodium [cytosol] | several | - | NP_436609.1 | -
Aspartate transport via proton symport (2 H) | L-Aspartate [extracellular space] + 2 H+ [extracellular space] -> L-Aspartate [cytosol] + 2 H+ [cytosol] | several | - | NP_438063.1 | -
Benzoate transport (diffusion) | Benzoate [extracellular space] <-> Benzoate [cytosol] | several | - | none (spontaneous) | -
Lysine/Cadaverine antiporter | 1,5-Diaminopentane [cytosol] + H+ [extracellular space] + L-Lysine [extracellular space] -> H+ [cytosol] + L-Lysine [cytosol] + 1,5-Diaminopentane [extracellular space] | several | - | - | -
Choline transport via proton symport | Choline [extracellular space] + H+ [extracellular space] <-> Choline [cytosol] + H+ [cytosol] | several | - | NP_436859.2 | -
CO2 transporter via diffusion | CO2 [extracellular space] <-> CO2 [cytosol] | several | - | none (spontaneous) | -
Ethanolamine transport via diffusion  extracellular | Ethanolamine [extracellular space] <-> Ethanolamine [cytosol] | several | - | - | -
L-fucose transport via proton symport | L-Fucose [extracellular space] + H+ [extracellular space] <-> L-Fucose [cytosol] + H+ [cytosol] | several | - | - | -
Fumarate transport via proton symport (2 H) | Fumarate [extracellular space] + 2 H+ [extracellular space] -> Fumarate [cytosol] + 2 H+ [cytosol] | several | - | NP_438063.1 | -
Glycine reversible transport via proton symport | Glycine [extracellular space] + H+ [extracellular space] <-> Glycine [cytosol] + H+ [cytosol] | several | - | NP_386039.1 | -
H2O transport via diffusion | H2O [extracellular space] <-> H2O [cytosol] | several | - | NP_386278.1 (can also be spontaneous) | -
H2St | Hydrogen sulfide [extracellular space] <-> Hydrogen sulfide [cytosol] | several | - | none (spontaneous) | -
Potassium reversible transport  via proton symport | H+ [extracellular space] + Potassium [extracellular space] -> H+ [cytosol] + Potassium [cytosol] | several | - | NP_385735.1 or NP_436643.1 | -
L lactate reversible transport via proton symport | H+ [extracellular space] + L-Lactate [extracellular space] <-> H+ [cytosol] + L-Lactate [cytosol] | several | - | NP_386183.1 | -
Malate transport via proton symport (2 H) | 2 H+ [extracellular space] + L-Malate [extracellular space] -> 2 H+ [cytosol] + L-Malate [cytosol] | several | - | NP_438063.1 | -
Maltotetraose transport via ABC system | ATP [cytosol] + H2O [cytosol] + Maltotetraose [extracellular space] -> ADP [cytosol] + H+ [cytosol] + Maltotetraose [cytosol] + Phosphate [cytosol] | several | 3.6.3 | NP_386618.1 and NP_435623.1 and NP_437575.1 | -
Sodium proton antiporter  HNA is 11 | Sodium [cytosol] + H+ [extracellular space] -> H+ [cytosol] + Sodium [extracellular space] | several | - | NP_384635.1 or NP_385099.1 or NP_385100.1 or NP_385101.1 or NP_385102.1 or NP_385103.1 or NP_385104.1 or NP_387016.1 or NP_436297.2 | -
Ammonia reversible transport | Ammonium [extracellular space] <-> Ammonium [cytosol] | several | - | NP_387296.1 (can also be spontaneous) | -
O2 transport  diffusion | O2 [extracellular space] <-> O2 [cytosol] | several | - | none (spontaneous) | -
Phosphate reversible transport via symport | H+ [extracellular space] + Phosphate [extracellular space] <-> H+ [cytosol] + Phosphate [cytosol] | several | - | NP_384292.1 or NP_384878.2 | -
L proline reversible transport via proton symport | H+ [extracellular space] + L-Proline [extracellular space] <-> H+ [cytosol] + L-Proline [cytosol] | several | - | NP_387418.1 | -
Putrescine/ornithine antiporter | Ornithine [cytosol] + Putrescine [extracellular space] <-> Putrescine [cytosol] + Ornithine [extracellular space] | several | - | NP_435605.1 | -
Putrescine transport in via proton symport, reversible | H+ [extracellular space] + Putrescine [extracellular space] -> H+ [cytosol] + Putrescine [cytosol] | several | - | NP_435605.1 | -
Pyridoxine transport via diffusion | Pyridoxine [extracellular space] <-> Pyridoxine [cytosol] | several | - | - | -
Pyruvate transport in via proton symport | H+ [extracellular space] + Pyruvate [extracellular space] <-> H+ [cytosol] + Pyruvate [cytosol] | several | - | NP_386183.1 | -
SO4t4 2 | 2 Sodium [extracellular space] + Sulfate [extracellular space] -> 2 Sodium [cytosol] + Sulfate [cytosol] | several | - | NP_386114.1 | -
Spermidine transport out via proton antiport | Spermidine [cytosol] + H+ [extracellular space] -> H+ [cytosol] + Spermidine [extracellular space] | several | - | NP_385685.1 | -
Succinate transport via proton symport (2 H) | 2 H+ [extracellular space] + Succinate [extracellular space] -> 2 H+ [cytosol] + Succinate [cytosol] | several | - | NP_438063.1 | -
Xanthine reversible transport | Xanthine [extracellular space] <-> Xanthine [cytosol] | several | - | NP_387129.1 | -

Subsystem: Transport, extracellular